# Dnaaf6
Organism: Mus musculus (translated from human by orthology)
Evidence: text mining, prediction, high-throughput screens or automatic expansion of pathway diagrams; not curated as such by hand
Identifier: Q3KNI6
Protein name: Dynein axonemal assembly factor 6

Text-mined or predicted regulation:
- Transcription factors without a cited paper, each regulates transcription of Dnaaf6: Cebpa [PAZAR, DoRothEA confidence D]; Foxj2 [ReMap, DoRothEA confidence D]